# One carbon pool by folate - Methanolacinia petrolearia
KEGG pathway mpi00670
Organism: Methanolacinia petrolearia (Prokaryotes > Archaea > Methanobacteriota > Methanolacinia)
Projected from a reference pathway through KEGG orthologs, so not all of it need apply to this organism.
Class: Metabolism > Metabolism of cofactors and vitamins

[C1-unit interconversion, prokaryotes (module M00140, partly present)]
1. Tetrahydrofolate <=> 5,10-Methylenetetrahydrofolate. 5,10-Methylenetetrahydrofolate + Glycine + H2O <=> Tetrahydrofolate + L-Serine (R00945, EC 2.1.2.1). Catalysed by glycine hydroxymethyltransferase: Mpet_0723.
2. 5,10-Methylenetetrahydrofolate <=> 5,10-Methenyltetrahydrofolate. 5,10-Methylenetetrahydrofolate + NADP+ <=> 5,10-Methenyltetrahydrofolate + NADPH (R01220, EC 1.5.1.5). Catalysed by methylenetetrahydrofolate dehydrogenase (NADP+) / methenyltetrahydrofolate cyclohydrolase: Mpet_0722.
3. 5,10-Methenyltetrahydrofolate <=> 10-Formyltetrahydrofolate. 5,10-Methenyltetrahydrofolate + H2O <=> 10-Formyltetrahydrofolate + H+ (R01655, EC 3.5.4.9). Catalysed by methylenetetrahydrofolate dehydrogenase (NADP+) / methenyltetrahydrofolate cyclohydrolase: Mpet_0722.
4. 10-Formyltetrahydrofolate <=> Tetrahydrofolate. Reaction R00943. No gene is listed for this step.

[Methionine degradation (module M00035, partly present)]
1. L-Methionine => S-Adenosyl-L-methionine. Orthophosphate + Diphosphate + S-Adenosyl-L-methionine <=> ATP + L-Methionine + H2O (R00177, EC 2.5.1.6). Catalysed by S-adenosylmethionine synthetase: Mpet_2265.
2. S-Adenosyl-L-methionine => S-Adenosyl-L-homocysteine. S-Adenosyl-L-methionine + DNA cytosine <=> S-Adenosyl-L-homocysteine + 5-Methylcytosine in DNA (R04858, EC 2.1.1.37). Catalysed by DNA (cytosine-5)-methyltransferase 1: Mpet_2163.
3. S-Adenosyl-L-homocysteine => L-Homocysteine. S-Adenosyl-L-homocysteine + H2O <=> Adenosine + L-Homocysteine (R00192, EC 3.13.2.1). Catalysed by adenosylhomocysteinase: Mpet_2581.
4. L-Serine + L-Homocysteine => L-Cystathionine. Reaction R01290. No gene is listed for this step.

[Further reactions]
Betaine aldehyde => Betaine. Betaine aldehyde + NAD+ + H2O <=> Betaine + NADH + 2 H+ (R02565, EC 1.2.1.8). Catalysed by betaine-aldehyde dehydrogenase: Mpet_2565.
Betaine aldehyde => Betaine. Betaine aldehyde + NADP+ + H2O <=> Betaine + NADPH + 2 H+ (R02566, EC 1.2.1.8). Catalysed by betaine-aldehyde dehydrogenase: Mpet_2565.
5,10-Methylenetetrahydrofolate <=> Dihydrofolate. dUMP + 5,10-Methylenetetrahydrofolate <=> Dihydrofolate + dTMP (R02101, EC 2.1.1.45). Catalysed by thymidylate synthase: Mpet_0424.
Folinic acid => 5,10-Methenyltetrahydrofolate. ATP + Folinic acid + H+ <=> ADP + Orthophosphate + 5,10-Methenyltetrahydrofolate (R02301, EC 6.3.3.2). Catalysed by 5-formyltetrahydrofolate cyclo-ligase: Mpet_1070.
5,10-Methenyltetrahydrofolate => Tetrahydrofolate. 5'-Phosphoribosylglycinamide + 5,10-Methenyltetrahydrofolate + H2O <=> 5'-Phosphoribosyl-N-formylglycinamide + Tetrahydrofolate (R04326, EC 2.1.2.2). Catalysed by phosphoribosylglycinamide formyltransferase 1: Mpet_1842.
10-Formyltetrahydrofolate <=> Tetrahydrofolate. 10-Formyltetrahydrofolate + 5'-Phosphoribosylglycinamide <=> Tetrahydrofolate + 5'-Phosphoribosyl-N-formylglycinamide (R04325, EC 2.1.2.2). Catalysed by phosphoribosylglycinamide formyltransferase 1: Mpet_1842.
10-Formyltetrahydrofolate <=> Tetrahydrofolate. 10-Formyltetrahydrofolate + 1-(5'-Phosphoribosyl)-5-amino-4-imidazolecarboxamide <=> Tetrahydrofolate + 1-(5'-Phosphoribosyl)-5-formamido-4-imidazolecarboxamide (R04560, EC 2.1.2.3). Catalysed by phosphoribosylaminoimidazolecarboxamide formyltransferase / IMP cyclohydrolase: Mpet_0670.

[Other genes on the map]
Mpet_2599: FAD-dependent pyridine nucleotide-disulfide oxidoreductase [K00382; EC 1.8.1.4]
